Pathway: Nucleotide excision repair - Marnyiella aurantia
KEGG pathway cbau03420
Organism: Marnyiella aurantia (Prokaryotes > Bacteria > Bacteroidota > Marnyiella)
Derived from the reference map by orthology, which does not show that the pathway is active here.
Only part of this genome's gene assignments is listed here.
Class: Genetic Information Processing > Replication and repair

Nucleotide excision repair (NER) is a mechanism to recognize and repair bulky DNA damage caused by compounds, environmental carcinogens, and exposure to UV-light. In humans hereditary defects in the NER pathway are linked to at least three diseases: xeroderma pigmentosum (XP), Cockayne syndrome (CS), and trichothiodystrophy (TTD). The repair of damaged DNA involves at least 30 polypeptides within two different sub-pathways of NER known as transcription-coupled repair (TCR-NER) and global genome repair (GGR-NER). TCR refers to the expedited repair of lesions located in the actively transcribed strand of genes by RNA polymerase II (RNAP II). In GGR-NER the first step of damage recognition involves XPC-hHR23B complex together with XPE complex (in prokaryotes, uvrAB complex). The following steps of GGR-NER and TCR-NER are similar.

Genes:
polA (H1R16_09905): DNA polymerase I [K02335; EC 2.7.7.7]
uvrA (H1R16_00095): excinuclease ABC subunit A [K03701]
uvrA (H1R16_01685): excinuclease ABC subunit A [K03701]
uvrB (H1R16_07235): excinuclease ABC subunit B [K03702]
uvrC (H1R16_09850): excinuclease ABC subunit C [K03703]
mfd (H1R16_08700): transcription-repair coupling factor (superfamily II helicase) [K03723; EC 5.6.2.4]
